A KEGG organism pathway
Organism: Leuconostoc gelidum JB7 (Prokaryotes > Bacteria > Bacilli > Leuconostoc)
Derived from the reference map by orthology, which does not show that the pathway is active here.

Reactions
- Digalactosylceramide => Galactosylceramide. Digalactosylceramide + H2O <=> Galactosylceramide + D-Galactose (R04019, EC 3.2.1.22). Catalysed by alpha-galactosidase: C269_07595.
- Lactosylceramide => Glucosylceramide. Lactosylceramide + H2O <=> Glucosylceramide + D-Galactose (R03355, EC 3.2.1.23). Catalysed by beta-galactosidase: lacZ (C269_02770).
- alpha-D-Galactosyl-(1->4)-beta-D-galactosyl-(1->4)-beta-D-glucosyl-(1<->1)-ceramide => Lactosylceramide. alpha-D-Galactosyl-(1->4)-beta-D-galactosyl-(1->4)-beta-D-glucosyl-(1<->1)-ceramide + H2O <=> D-Galactose + Lactosylceramide (R03618, EC 3.2.1.22). Catalysed by alpha-galactosidase: C269_07595.

This pathway is Sphingolipid metabolism - Leuconostoc gelidum JB7.
KEGG pathway lge00600
Class: Metabolism > Lipid metabolism
